Organism: Anoxybacillus flavithermus. Proteins placed by automatic annotation (unreviewed entries).

Sub-pathway: L-leucine from 3-methyl-2-oxobutanoate
Step 1 of 4: 2-isopropylmalate synthase (EC 2.3.3.13). Genes: leuA (TAF16_1072, A0A178TG68)
  3-methyl-2-oxobutanoate + acetyl-CoA + H2O = (2S)-2-isopropylmalate + CoA + H(+) [RHEA:21524]
Step 2 of 4: 3-isopropylmalate dehydratase (EC 4.2.1.33). Genes: leuC (TAF16_1070, A0A178TD81), leuD (TAF16_1069, A0A178TFE6)
  (2R,3S)-3-isopropylmalate = (2S)-2-isopropylmalate [RHEA:32287]
Step 3 of 4: 3-isopropylmalate dehydrogenase (EC 1.1.1.85). Genes: leuB (TAF16_1071, A0A178TF72)
  (2R,3S)-3-isopropylmalate + NAD(+) = 4-methyl-2-oxopentanoate + CO2 + NADH [RHEA:32271]
Step 4 of 4: branched-chain-amino-acid transaminase (EC 2.6.1.42). Genes: ilvE (TAF16_1076, A0A178TFW0)
  L-isoleucine + 2-oxoglutarate = (S)-3-methyl-2-oxopentanoate + L-glutamate [RHEA:24801]
  L-valine + 2-oxoglutarate = 3-methyl-2-oxobutanoate + L-glutamate [RHEA:24813]
  L-leucine + 2-oxoglutarate = 4-methyl-2-oxopentanoate + L-glutamate [RHEA:18321]

Pathway: L-leucine biosynthesis (amino-acid biosynthesis) in Anoxybacillus flavithermus.
